Prupe.4G061400 targets (part 3 of 3)
Prunus persica, PlantRegMap

Method: promoter scan with the factor's binding motif, no further support

Genes with the motif in their promoter, continued:
Prupe.5G242600, Prupe.5G243100, Prupe.5G243600, Prupe.5G244800, Prupe.6G000700, Prupe.6G000900, Prupe.6G001800, Prupe.6G002000, Prupe.6G002700, Prupe.6G005300, Prupe.6G006700, Prupe.6G006800, Prupe.6G008500, Prupe.6G008600, Prupe.6G010300, Prupe.6G010700, Prupe.6G010900, Prupe.6G011600, Prupe.6G011700, Prupe.6G011900, Prupe.6G012600, Prupe.6G012800, Prupe.6G013100, Prupe.6G013400, Prupe.6G014100,
Prupe.6G014200, Prupe.6G014300, Prupe.6G014700, Prupe.6G014900, Prupe.6G015200, Prupe.6G015900, Prupe.6G017900, Prupe.6G019500, Prupe.6G019600, Prupe.6G019700, Prupe.6G020000, Prupe.6G021200, Prupe.6G021300, Prupe.6G021700, Prupe.6G022600, Prupe.6G022800, Prupe.6G023600, Prupe.6G023700, Prupe.6G025300, Prupe.6G026500, Prupe.6G026700, Prupe.6G027200, Prupe.6G027700, Prupe.6G030800, Prupe.6G030900,
Prupe.6G031100, Prupe.6G031300, Prupe.6G031500, Prupe.6G031600, Prupe.6G032500, Prupe.6G032800, Prupe.6G033200, Prupe.6G033300, Prupe.6G033400, Prupe.6G034300, Prupe.6G035300, Prupe.6G036800, Prupe.6G036900, Prupe.6G037300, Prupe.6G038100, Prupe.6G038200, Prupe.6G038900, Prupe.6G039200, Prupe.6G040000, Prupe.6G040200, Prupe.6G040900, Prupe.6G041000, Prupe.6G042200, Prupe.6G042400, Prupe.6G043400,
Prupe.6G044900, Prupe.6G045700, Prupe.6G047900, Prupe.6G048800, Prupe.6G049500, Prupe.6G049700, Prupe.6G049800, Prupe.6G051900, Prupe.6G053500, Prupe.6G054700, Prupe.6G056400, Prupe.6G057300, Prupe.6G058600, Prupe.6G061000, Prupe.6G061200, Prupe.6G061400, Prupe.6G062400, Prupe.6G063100, Prupe.6G063300, Prupe.6G063800, Prupe.6G064000, Prupe.6G064700, Prupe.6G065100, Prupe.6G065400, Prupe.6G065600,
Prupe.6G067900, Prupe.6G068200, Prupe.6G068300, Prupe.6G069500, Prupe.6G069700, Prupe.6G070000, Prupe.6G070700, Prupe.6G071900, Prupe.6G073100, Prupe.6G073500, Prupe.6G073600, Prupe.6G073800, Prupe.6G074600, Prupe.6G075100, Prupe.6G075600, Prupe.6G077000, Prupe.6G077500, Prupe.6G078300, Prupe.6G080100, Prupe.6G082400, Prupe.6G083100, Prupe.6G083600, Prupe.6G084200, Prupe.6G084300, Prupe.6G084800,
Prupe.6G088000, Prupe.6G089600, Prupe.6G089700, Prupe.6G092500, Prupe.6G093900, Prupe.6G094800, Prupe.6G095700, Prupe.6G095900, Prupe.6G096300, Prupe.6G096800, Prupe.6G097100, Prupe.6G098200, Prupe.6G102000, Prupe.6G102100, Prupe.6G103900, Prupe.6G104200, Prupe.6G104700, Prupe.6G106300, Prupe.6G106600, Prupe.6G107700, Prupe.6G107900, Prupe.6G108000, Prupe.6G108100, Prupe.6G108700, Prupe.6G108800,
Prupe.6G110300, Prupe.6G110400, Prupe.6G110500, Prupe.6G110900, Prupe.6G111400, Prupe.6G111700, Prupe.6G111900, Prupe.6G112000, Prupe.6G112200, Prupe.6G112300, Prupe.6G113400, Prupe.6G115100, Prupe.6G115700, Prupe.6G115900, Prupe.6G116300, Prupe.6G116400, Prupe.6G117500, Prupe.6G117900, Prupe.6G118700, Prupe.6G120000, Prupe.6G120300, Prupe.6G120600, Prupe.6G121900, Prupe.6G122700, Prupe.6G123000,
Prupe.6G123200, Prupe.6G124500, Prupe.6G126600, Prupe.6G130000, Prupe.6G130200, Prupe.6G130600, Prupe.6G130800, Prupe.6G131500, Prupe.6G132500, Prupe.6G133000, Prupe.6G133600, Prupe.6G133700, Prupe.6G134000, Prupe.6G134300, Prupe.6G135700, Prupe.6G136200, Prupe.6G136600, Prupe.6G137000, Prupe.6G137400, Prupe.6G138300, Prupe.6G139300, Prupe.6G139800, Prupe.6G139900, Prupe.6G140100, Prupe.6G140200,
Prupe.6G140600, Prupe.6G141200, Prupe.6G141500, Prupe.6G142200, Prupe.6G142300, Prupe.6G142500, Prupe.6G142700, Prupe.6G142800, Prupe.6G143100, Prupe.6G143600, Prupe.6G144800, Prupe.6G144900, Prupe.6G145300, Prupe.6G146000, Prupe.6G146200, Prupe.6G147200, Prupe.6G147600, Prupe.6G148500, Prupe.6G148900, Prupe.6G149800, Prupe.6G149900, Prupe.6G150800, Prupe.6G151300, Prupe.6G151400, Prupe.6G151800,
Prupe.6G152900, Prupe.6G154400, Prupe.6G155100, Prupe.6G156200, Prupe.6G156400, Prupe.6G156500, Prupe.6G157100, Prupe.6G157800, Prupe.6G158700, Prupe.6G159000, Prupe.6G159700, Prupe.6G161100, Prupe.6G162500, Prupe.6G162700, Prupe.6G162800, Prupe.6G162900, Prupe.6G163400, Prupe.6G164800, Prupe.6G165500, Prupe.6G166200, Prupe.6G167300, Prupe.6G167400, Prupe.6G167700, Prupe.6G168300, Prupe.6G169600,
Prupe.6G169700, Prupe.6G170300, Prupe.6G170900, Prupe.6G171500, Prupe.6G171600, Prupe.6G171800, Prupe.6G173000, Prupe.6G173700, Prupe.6G175100, Prupe.6G175200, Prupe.6G176600, Prupe.6G176700, Prupe.6G179100, Prupe.6G180900, Prupe.6G181700, Prupe.6G181800, Prupe.6G181900, Prupe.6G182000, Prupe.6G182800, Prupe.6G183200, Prupe.6G183500, Prupe.6G183600, Prupe.6G184400, Prupe.6G184800, Prupe.6G186500,
Prupe.6G186600, Prupe.6G186800, Prupe.6G187300, Prupe.6G187900, Prupe.6G188100, Prupe.6G189600, Prupe.6G189700, Prupe.6G191000, Prupe.6G191200, Prupe.6G191600, Prupe.6G191800, Prupe.6G192400, Prupe.6G192500, Prupe.6G192800, Prupe.6G193200, Prupe.6G196000, Prupe.6G196700, Prupe.6G197600, Prupe.6G198700, Prupe.6G199400, Prupe.6G200100, Prupe.6G200300, Prupe.6G201200, Prupe.6G201300, Prupe.6G201400,
Prupe.6G203000, Prupe.6G204000, Prupe.6G204100, Prupe.6G204200, Prupe.6G204700, Prupe.6G204800, Prupe.6G204900, Prupe.6G206000, Prupe.6G208500, Prupe.6G208600, Prupe.6G209500, Prupe.6G210000, Prupe.6G211700, Prupe.6G212700, Prupe.6G212900, Prupe.6G213500, Prupe.6G214300, Prupe.6G215900, Prupe.6G217600, Prupe.6G218000, Prupe.6G218100, Prupe.6G219400, Prupe.6G220300, Prupe.6G220600, Prupe.6G221100,
Prupe.6G221300, Prupe.6G221900, Prupe.6G222200, Prupe.6G222700, Prupe.6G223600, Prupe.6G224500, Prupe.6G224800, Prupe.6G225500, Prupe.6G225900, Prupe.6G226600, Prupe.6G226900, Prupe.6G227500, Prupe.6G229700, Prupe.6G229800, Prupe.6G230500, Prupe.6G231900, Prupe.6G233700, Prupe.6G233900, Prupe.6G234500, Prupe.6G235400, Prupe.6G236500, Prupe.6G237100, Prupe.6G238800, Prupe.6G239000, Prupe.6G239200,
Prupe.6G239800, Prupe.6G240300, Prupe.6G241300, Prupe.6G241900, Prupe.6G242400, Prupe.6G242500, Prupe.6G243900, Prupe.6G245200, Prupe.6G246500, Prupe.6G246900, Prupe.6G248100, Prupe.6G248700, Prupe.6G248800, Prupe.6G249500, Prupe.6G249900, Prupe.6G250200, Prupe.6G250700, Prupe.6G250800, Prupe.6G251100, Prupe.6G251400, Prupe.6G251800, Prupe.6G252300, Prupe.6G252900, Prupe.6G253100, Prupe.6G254500,
Prupe.6G255400, Prupe.6G258500, Prupe.6G259700, Prupe.6G260000, Prupe.6G260900, Prupe.6G261600, Prupe.6G262900, Prupe.6G263900, Prupe.6G266100, Prupe.6G266400, Prupe.6G267000, Prupe.6G267500, Prupe.6G268100, Prupe.6G268400, Prupe.6G269100, Prupe.6G269800, Prupe.6G271300, Prupe.6G271400, Prupe.6G271800, Prupe.6G273100, Prupe.6G273300, Prupe.6G275300, Prupe.6G276000, Prupe.6G276500, Prupe.6G278300,
Prupe.6G278600, Prupe.6G280500, Prupe.6G282300, Prupe.6G282400, Prupe.6G283300, Prupe.6G283900, Prupe.6G284300, Prupe.6G286500, Prupe.6G286700, Prupe.6G287000, Prupe.6G287500, Prupe.6G288000, Prupe.6G288200, Prupe.6G289700, Prupe.6G291700, Prupe.6G291900, Prupe.6G292000, Prupe.6G294300, Prupe.6G295200, Prupe.6G295400, Prupe.6G296900, Prupe.6G297500, Prupe.6G298000, Prupe.6G299100, Prupe.6G300500,
Prupe.6G300600, Prupe.6G300700, Prupe.6G302100, Prupe.6G304800, Prupe.6G305800, Prupe.6G306300, Prupe.6G307400, Prupe.6G309200, Prupe.6G310400, Prupe.6G311000, Prupe.6G311200, Prupe.6G311700, Prupe.6G311800, Prupe.6G312600, Prupe.6G312700, Prupe.6G313600, Prupe.6G314100, Prupe.6G314400, Prupe.6G316000, Prupe.6G316500, Prupe.6G316600, Prupe.6G316900, Prupe.6G317000, Prupe.6G319100, Prupe.6G319700,
Prupe.6G319900, Prupe.6G320000, Prupe.6G321600, Prupe.6G322400, Prupe.6G322800, Prupe.6G323100, Prupe.6G325200, Prupe.6G325600, Prupe.6G325800, Prupe.6G326100, Prupe.6G326500, Prupe.6G327800, Prupe.6G329000, Prupe.6G330700, Prupe.6G330800, Prupe.6G331200, Prupe.6G331300, Prupe.6G332400, Prupe.6G332500, Prupe.6G332800, Prupe.6G333000, Prupe.6G333100, Prupe.6G333200, Prupe.6G333700, Prupe.6G333800,
Prupe.6G335900, Prupe.6G336800, Prupe.6G337400, Prupe.6G338000, Prupe.6G338200, Prupe.6G339000, Prupe.6G339500, Prupe.6G340300, Prupe.6G340500, Prupe.6G340600, Prupe.6G341600, Prupe.6G342200, Prupe.6G343500, Prupe.6G343600, Prupe.6G344800, Prupe.6G345600, Prupe.6G346100, Prupe.6G347700, Prupe.6G348100, Prupe.6G348600, Prupe.6G351100, Prupe.6G351900, Prupe.6G352300, Prupe.6G352700, Prupe.6G353300,
Prupe.6G353400, Prupe.6G354500, Prupe.6G354700, Prupe.6G355900, Prupe.6G356300, Prupe.6G357100, Prupe.6G357500, Prupe.6G357600, Prupe.6G358100, Prupe.6G358900, Prupe.6G359000, Prupe.6G359800, Prupe.6G360400, Prupe.6G361100, Prupe.6G361900, Prupe.6G362400, Prupe.6G362800, Prupe.6G364300, Prupe.7G003800, Prupe.7G004500, Prupe.7G004800, Prupe.7G005500, Prupe.7G005900, Prupe.7G006300, Prupe.7G010400,
Prupe.7G011600, Prupe.7G011800, Prupe.7G012100, Prupe.7G012500, Prupe.7G012800, Prupe.7G014900, Prupe.7G015400, Prupe.7G015900, Prupe.7G016400, Prupe.7G016600, Prupe.7G018500, Prupe.7G018700, Prupe.7G018800, Prupe.7G019100, Prupe.7G019400, Prupe.7G019800, Prupe.7G019900, Prupe.7G020700, Prupe.7G020800, Prupe.7G020900, Prupe.7G021100, Prupe.7G021200, Prupe.7G021500, Prupe.7G021900, Prupe.7G022000,
Prupe.7G022300, Prupe.7G022600, Prupe.7G023400, Prupe.7G024700, Prupe.7G024900, Prupe.7G025000, Prupe.7G025200, Prupe.7G025300, Prupe.7G025500, Prupe.7G027300, Prupe.7G027800, Prupe.7G028000, Prupe.7G028300, Prupe.7G028700, Prupe.7G028800, Prupe.7G028900, Prupe.7G032600, Prupe.7G034400, Prupe.7G035700, Prupe.7G035900, Prupe.7G036400, Prupe.7G037800, Prupe.7G040000, Prupe.7G040700, Prupe.7G042500,
Prupe.7G043600, Prupe.7G045800, Prupe.7G047300, Prupe.7G047900, Prupe.7G048000, Prupe.7G048700, Prupe.7G049600, Prupe.7G049900, Prupe.7G051100, Prupe.7G051700, Prupe.7G052000, Prupe.7G054100, Prupe.7G054700, Prupe.7G056600, Prupe.7G056700, Prupe.7G056900, Prupe.7G057000, Prupe.7G057100, Prupe.7G057700, Prupe.7G058200, Prupe.7G058700, Prupe.7G058900, Prupe.7G059100, Prupe.7G059300, Prupe.7G059500,
Prupe.7G059600, Prupe.7G060300, Prupe.7G060900, Prupe.7G062600, Prupe.7G062800, Prupe.7G063000, Prupe.7G063600, Prupe.7G063700, Prupe.7G064300, Prupe.7G064600, Prupe.7G065000, Prupe.7G065600, Prupe.7G066800, Prupe.7G068800, Prupe.7G069000, Prupe.7G069200, Prupe.7G069600, Prupe.7G069800, Prupe.7G070200, Prupe.7G070400, Prupe.7G070500, Prupe.7G070800, Prupe.7G071800, Prupe.7G072100, Prupe.7G072500,
Prupe.7G072800, Prupe.7G073100, Prupe.7G074200, Prupe.7G074900, Prupe.7G075100, Prupe.7G077200, Prupe.7G077600, Prupe.7G078000, Prupe.7G078100, Prupe.7G078700, Prupe.7G079000, Prupe.7G079300, Prupe.7G079500, Prupe.7G080400, Prupe.7G081000, Prupe.7G081100, Prupe.7G082000, Prupe.7G082600, Prupe.7G083000, Prupe.7G083100, Prupe.7G084100, Prupe.7G084600, Prupe.7G084900, Prupe.7G086200, Prupe.7G087600,
Prupe.7G088100, Prupe.7G088300, Prupe.7G088600, Prupe.7G089200, Prupe.7G089400, Prupe.7G089900, Prupe.7G090600, Prupe.7G091200, Prupe.7G091800, Prupe.7G094700, Prupe.7G095200, Prupe.7G096000, Prupe.7G096200, Prupe.7G096400, Prupe.7G097800, Prupe.7G100400, Prupe.7G101100, Prupe.7G102200, Prupe.7G102700, Prupe.7G106900, Prupe.7G107200, Prupe.7G107300, Prupe.7G108200, Prupe.7G108300, Prupe.7G108800,
Prupe.7G109200, Prupe.7G109400, Prupe.7G109600, Prupe.7G110700, Prupe.7G111400, Prupe.7G112000, Prupe.7G112100, Prupe.7G113300, Prupe.7G113400, Prupe.7G113600, Prupe.7G114200, Prupe.7G114500, Prupe.7G115700, Prupe.7G117000, Prupe.7G117100, Prupe.7G118400, Prupe.7G118700, Prupe.7G119400, Prupe.7G119600, Prupe.7G120200, Prupe.7G121300, Prupe.7G121700, Prupe.7G121800, Prupe.7G123000, Prupe.7G123500,
Prupe.7G124200, Prupe.7G124700, Prupe.7G126900, Prupe.7G127800, Prupe.7G128900, Prupe.7G129400, Prupe.7G129700, Prupe.7G129800, Prupe.7G130700, Prupe.7G131200, Prupe.7G132900, Prupe.7G133100, Prupe.7G133400, Prupe.7G133500, Prupe.7G133600, Prupe.7G135900, Prupe.7G136000, Prupe.7G136100, Prupe.7G136600, Prupe.7G137400, Prupe.7G137700, Prupe.7G139500, Prupe.7G140000, Prupe.7G140500, Prupe.7G142700,
Prupe.7G144200, Prupe.7G144300, Prupe.7G144500, Prupe.7G144700, Prupe.7G145200, Prupe.7G145900, Prupe.7G146000, Prupe.7G146500, Prupe.7G146600, Prupe.7G147200, Prupe.7G148000, Prupe.7G148600, Prupe.7G149000, Prupe.7G150000, Prupe.7G150200, Prupe.7G152900, Prupe.7G153700, Prupe.7G154500, Prupe.7G155100, Prupe.7G155700, Prupe.7G156800, Prupe.7G157300, Prupe.7G157500, Prupe.7G157800, Prupe.7G157900,
Prupe.7G158300, Prupe.7G160200, Prupe.7G160800, Prupe.7G161700, Prupe.7G162600, Prupe.7G162900, Prupe.7G163100, Prupe.7G164200, Prupe.7G164300, Prupe.7G164500, Prupe.7G165200, Prupe.7G166000, Prupe.7G166300, Prupe.7G166800, Prupe.7G168000, Prupe.7G168400, Prupe.7G169600, Prupe.7G169800, Prupe.7G172200, Prupe.7G172300, Prupe.7G172700, Prupe.7G173100, Prupe.7G173200, Prupe.7G173800, Prupe.7G173900,
Prupe.7G174200, Prupe.7G174800, Prupe.7G174900, Prupe.7G176900, Prupe.7G177200, Prupe.7G178000, Prupe.7G178800, Prupe.7G179200, Prupe.7G181600, Prupe.7G181800, Prupe.7G182300, Prupe.7G182400, Prupe.7G184600, Prupe.7G185400, Prupe.7G186000, Prupe.7G186300, Prupe.7G187000, Prupe.7G188100, Prupe.7G188800, Prupe.7G189600, Prupe.7G189700, Prupe.7G189800, Prupe.7G190100, Prupe.7G190200, Prupe.7G191400,
Prupe.7G191600, Prupe.7G192100, Prupe.7G192500, Prupe.7G192600, Prupe.7G195200, Prupe.7G195700, Prupe.7G196100, Prupe.7G196400, Prupe.7G197100, Prupe.7G197500, Prupe.7G199400, Prupe.7G199900, Prupe.7G200500, Prupe.7G201300, Prupe.7G201600, Prupe.7G202300, Prupe.7G203100, Prupe.7G203200, Prupe.7G204000, Prupe.7G204600, Prupe.7G205200, Prupe.7G206400, Prupe.7G206700, Prupe.7G208400, Prupe.7G209200,
Prupe.7G209700, Prupe.7G209800, Prupe.7G210200, Prupe.7G210600, Prupe.7G210900, Prupe.7G211000, Prupe.7G211500, Prupe.7G211600, Prupe.7G212100, Prupe.7G212300, Prupe.7G212700, Prupe.7G213300, Prupe.7G213600, Prupe.7G213800, Prupe.7G214200, Prupe.7G214300, Prupe.7G215200, Prupe.7G215600, Prupe.7G217000, Prupe.7G218100, Prupe.7G218300, Prupe.7G219000, Prupe.7G219800, Prupe.7G221100, Prupe.7G221300,
Prupe.7G221500, Prupe.7G221700, Prupe.7G222000, Prupe.7G222400, Prupe.7G222800, Prupe.7G223100, Prupe.7G224200, Prupe.7G224600, Prupe.7G225600, Prupe.7G225700, Prupe.7G226800, Prupe.7G226900, Prupe.7G227000, Prupe.7G228700, Prupe.7G230400, Prupe.7G231600, Prupe.7G231800, Prupe.7G233300, Prupe.7G234600, Prupe.7G234700, Prupe.7G235000, Prupe.7G235400, Prupe.7G235500, Prupe.7G235800, Prupe.7G236100,
Prupe.7G237300, Prupe.7G237700, Prupe.7G237800, Prupe.7G239400, Prupe.7G239500, Prupe.7G240200, Prupe.7G240600, Prupe.7G241600, Prupe.7G242200, Prupe.7G242900, Prupe.7G243500, Prupe.7G244300, Prupe.7G244700, Prupe.7G245100, Prupe.7G246300, Prupe.7G247000, Prupe.7G247300, Prupe.7G250100, Prupe.7G250800, Prupe.7G251100, Prupe.7G251600, Prupe.7G251700, Prupe.7G253200, Prupe.7G253300, Prupe.7G254800,
Prupe.7G256000, Prupe.7G256100, Prupe.7G256500, Prupe.7G256900, Prupe.7G260100, Prupe.7G260200, Prupe.7G260700, Prupe.7G260800, Prupe.7G261200, Prupe.7G261300, Prupe.7G262100, Prupe.7G262500, Prupe.7G262900, Prupe.7G263300, Prupe.7G264100, Prupe.7G265400, Prupe.7G266000, Prupe.7G268100, Prupe.7G268200, Prupe.7G269300, Prupe.7G269600, Prupe.7G270900, Prupe.7G271300, Prupe.8G000400, Prupe.8G001000,
Prupe.8G001100, Prupe.8G002300, Prupe.8G002700, Prupe.8G002900, Prupe.8G003000, Prupe.8G005900, Prupe.8G006000, Prupe.8G006200, Prupe.8G006600, Prupe.8G006800, Prupe.8G008100, Prupe.8G008400, Prupe.8G009600, Prupe.8G010500, Prupe.8G011100, Prupe.8G013000, Prupe.8G013500, Prupe.8G014000, Prupe.8G016400, Prupe.8G016500, Prupe.8G016600, Prupe.8G016900, Prupe.8G017300, Prupe.8G017600, Prupe.8G019800,
Prupe.8G020000, Prupe.8G020400, Prupe.8G020600, Prupe.8G022000, Prupe.8G023100, Prupe.8G023800, Prupe.8G024000, Prupe.8G024900, Prupe.8G025000, Prupe.8G025800, Prupe.8G027700, Prupe.8G027900, Prupe.8G028100, Prupe.8G029400, Prupe.8G029800, Prupe.8G030200, Prupe.8G030500, Prupe.8G032400, Prupe.8G033300, Prupe.8G033800, Prupe.8G035200, Prupe.8G037200, Prupe.8G037900, Prupe.8G038000, Prupe.8G038400,
Prupe.8G039300, Prupe.8G039500, Prupe.8G039700, Prupe.8G039800, Prupe.8G041800, Prupe.8G042000, Prupe.8G044400, Prupe.8G044600, Prupe.8G045900, Prupe.8G046000, Prupe.8G046200, Prupe.8G046400, Prupe.8G047400, Prupe.8G048400, Prupe.8G049700, Prupe.8G049900, Prupe.8G050400, Prupe.8G050600, Prupe.8G050900, Prupe.8G051200, Prupe.8G051500, Prupe.8G052200, Prupe.8G052500, Prupe.8G053500, Prupe.8G053700,
Prupe.8G054600, Prupe.8G054800, Prupe.8G055000, Prupe.8G056100, Prupe.8G056700, Prupe.8G057500, Prupe.8G058100, Prupe.8G058600, Prupe.8G058700, Prupe.8G059800, Prupe.8G060500, Prupe.8G061600, Prupe.8G062000, Prupe.8G062100, Prupe.8G062400, Prupe.8G062600, Prupe.8G063200, Prupe.8G063400, Prupe.8G063600, Prupe.8G064300, Prupe.8G064800, Prupe.8G065000, Prupe.8G065100, Prupe.8G065200, Prupe.8G065400,
Prupe.8G067000, Prupe.8G067600, Prupe.8G067900, Prupe.8G068000, Prupe.8G068200, Prupe.8G068500, Prupe.8G068700, Prupe.8G068900, Prupe.8G069300, Prupe.8G070000, Prupe.8G070100, Prupe.8G070200, Prupe.8G070800, Prupe.8G072500, Prupe.8G073000, Prupe.8G073800, Prupe.8G073900, Prupe.8G074900, Prupe.8G075200, Prupe.8G076200, Prupe.8G076500, Prupe.8G077900, Prupe.8G078100, Prupe.8G078200, Prupe.8G080000,
Prupe.8G084100, Prupe.8G084600, Prupe.8G084800, Prupe.8G085700, Prupe.8G086700, Prupe.8G087000, Prupe.8G088600, Prupe.8G089400, Prupe.8G089600, Prupe.8G089700, Prupe.8G091700, Prupe.8G091900, Prupe.8G093600, Prupe.8G094100, Prupe.8G094200, Prupe.8G094300, Prupe.8G094600, Prupe.8G094900, Prupe.8G095200, Prupe.8G095300, Prupe.8G095800, Prupe.8G096400, Prupe.8G097200, Prupe.8G097500, Prupe.8G098500,
Prupe.8G098600, Prupe.8G100100, Prupe.8G100200, Prupe.8G101700, Prupe.8G103600, Prupe.8G103800, Prupe.8G104000, Prupe.8G104100, Prupe.8G104200, Prupe.8G104300, Prupe.8G104400, Prupe.8G106100, Prupe.8G106300, Prupe.8G107600, Prupe.8G107900, Prupe.8G108800, Prupe.8G110300, Prupe.8G111200, Prupe.8G111500, Prupe.8G112100, Prupe.8G112900, Prupe.8G113000, Prupe.8G114000, Prupe.8G114200, Prupe.8G115200,
Prupe.8G115700, Prupe.8G116100, Prupe.8G116300, Prupe.8G116900, Prupe.8G117600, Prupe.8G118200, Prupe.8G119500, Prupe.8G122800, Prupe.8G123400, Prupe.8G124100, Prupe.8G124200, Prupe.8G124900, Prupe.8G125700, Prupe.8G126600, Prupe.8G126800, Prupe.8G127100, Prupe.8G127400, Prupe.8G127900, Prupe.8G128100, Prupe.8G129200, Prupe.8G129300, Prupe.8G130000, Prupe.8G130400, Prupe.8G130800, Prupe.8G131800,
Prupe.8G134200, Prupe.8G134500, Prupe.8G135500, Prupe.8G135900, Prupe.8G137300, Prupe.8G137500, Prupe.8G138000, Prupe.8G138900, Prupe.8G140900, Prupe.8G142000, Prupe.8G143700, Prupe.8G143900, Prupe.8G144300, Prupe.8G144400, Prupe.8G144600, Prupe.8G144800, Prupe.8G145000, Prupe.8G145100, Prupe.8G145200, Prupe.8G145400, Prupe.8G145500, Prupe.8G145800, Prupe.8G145900, Prupe.8G146400, Prupe.8G146700,
Prupe.8G147000, Prupe.8G147200, Prupe.8G147600, Prupe.8G148200, Prupe.8G148300, Prupe.8G148600, Prupe.8G148900, Prupe.8G149100, Prupe.8G150100, Prupe.8G151300, Prupe.8G151400, Prupe.8G151500, Prupe.8G152200, Prupe.8G152500, Prupe.8G153400, Prupe.8G154600, Prupe.8G154700, Prupe.8G154800, Prupe.8G155700, Prupe.8G156500, Prupe.8G157100, Prupe.8G157200, Prupe.8G157600, Prupe.8G158900, Prupe.8G160700,
Prupe.8G161800, Prupe.8G162100, Prupe.8G162700, Prupe.8G162900, Prupe.8G163300, Prupe.8G164800, Prupe.8G165100, Prupe.8G165200, Prupe.8G167900, Prupe.8G169000, Prupe.8G169900, Prupe.8G170000, Prupe.8G171300, Prupe.8G171400, Prupe.8G177500, Prupe.8G179700, Prupe.8G179800, Prupe.8G181800, Prupe.8G181900, Prupe.8G182300, Prupe.8G184200, Prupe.8G184300, Prupe.8G184700, Prupe.8G186400, Prupe.8G186600,
Prupe.8G187400, Prupe.8G187600, Prupe.8G188300, Prupe.8G188400, Prupe.8G190900, Prupe.8G191600, Prupe.8G193500, Prupe.8G194000, Prupe.8G194100, Prupe.8G194600, Prupe.8G194800, Prupe.8G195000, Prupe.8G196300, Prupe.8G197500, Prupe.8G197600, Prupe.8G198000, Prupe.8G198500, Prupe.8G198700, Prupe.8G199100, Prupe.8G199600, Prupe.8G200300, Prupe.8G201200, Prupe.8G201400, Prupe.8G202000, Prupe.8G203100,
Prupe.8G203500, Prupe.8G204000, Prupe.8G204600, Prupe.8G205700, Prupe.8G205900, Prupe.8G206100, Prupe.8G206200, Prupe.8G206300, Prupe.8G207700, Prupe.8G208500, Prupe.8G209300, Prupe.8G210000, Prupe.8G210100, Prupe.8G210700, Prupe.8G211000, Prupe.8G211400, Prupe.8G212400, Prupe.8G215000, Prupe.8G215600, Prupe.8G216800, Prupe.8G217200, Prupe.8G217700, Prupe.8G217800, Prupe.8G218100, Prupe.8G219100,
Prupe.8G219700, Prupe.8G219800, Prupe.8G221600, Prupe.8G221700, Prupe.8G222100, Prupe.8G225000, Prupe.8G226800, Prupe.8G227600, Prupe.8G227900, Prupe.8G229900, Prupe.8G230700, Prupe.8G231500, Prupe.8G232100, Prupe.8G232700, Prupe.8G233200, Prupe.8G233800, Prupe.8G233900, Prupe.8G235900, Prupe.8G236600, Prupe.8G236900, Prupe.8G237000, Prupe.8G237300, Prupe.8G238300, Prupe.8G238900, Prupe.8G239400,
Prupe.8G239500, Prupe.8G240400, Prupe.8G243400, Prupe.8G244500, Prupe.8G244800, Prupe.8G245100, Prupe.8G245700, Prupe.8G246900, Prupe.8G247000, Prupe.8G247900, Prupe.8G248000, Prupe.8G248600, Prupe.8G251600, Prupe.8G251800, Prupe.8G251900, Prupe.8G252200, Prupe.8G252800, Prupe.8G254900, Prupe.8G255000, Prupe.8G255800, Prupe.8G258800, Prupe.8G259300, Prupe.8G259700, Prupe.8G260200, Prupe.8G261500,
Prupe.8G262700, Prupe.8G263200, Prupe.8G265200, Prupe.8G265400, Prupe.8G266800, Prupe.8G266900, Prupe.8G267200, Prupe.8G267600, Prupe.8G267800, Prupe.8G268600, Prupe.8G269700, Prupe.8G269800, Prupe.8G270000, Prupe.8G270400, Prupe.8G270500, Prupe.8G271800, Prupe.I001500, Prupe.I002400, Prupe.I004400, Prupe.I004500
